2026240.29 (emmamglass/ProbioticsAndWomensHealth): Histidine metabolism
Organism: Klebsiella quasivariicola
18 reactions and 23 genes.
The model file names no subsystems; reactions are grouped by the subsystem or pathway that their identifiers have in BiGG, VMH, KEGG or MetaCyc, so a group may be only a fragment of its pathway.
The model names genes by KEGG entries, such as kpn:KPN_02475. These are probably homologs, not this organism's own genes.

1. Phosphoribosyladenosine Triphosphate:Pyrophosphate Phosphoribosyltransferase, EC 2.4.2.17
   ATP + PRPP => Phosphoribosyl-ATP + PPi + H+  (cytosol)
   Genes: kpn:KPN_02475

2. Phosphoribosyl-Atp Pyrophosphatase, EC 3.6.1.31
   H2O + Phosphoribosyl-ATP => Phosphoribosyl-AMP + PPi + 2 H+  (cytosol)
   Genes: vff:VITFI_CDS0187 or kph:KPNIH24_10900

3. 1-(5-phospho-D-ribosyl)-AMP 1,6-hydrolase, EC 3.5.4.19
   H2O + Phosphoribosyl-AMP <=> phosphoribosylformiminoaicar-phosphate  (cytosol)
   Genes: vff:VITFI_CDS0187 or kph:KPNIH24_10900

4. 1-(5-Phosphoribosyl)-5-[(5-Phosphoribosylamino)Methylideneamino]Imidazole-4-Carboxamide Ketol-Isomerase, EC 5.3.1.16
   phosphoribosylformiminoaicar-phosphate <=> phosphoribulosylformimino-AICAR-phosphate  (cytosol)
   Genes: kva:Kvar_1575

5. GLUTAMIDOTRANS-RXN, EC 2.4.2.-, 4.1.3.-, 4.3.2.10
   phosphoribulosylformimino-AICAR-phosphate + L-Glutamine => D-erythro-imidazol-glycerol-phosphate + AICAR + L-Glutamate + H+  (cytosol)
   Genes: rsy:RSUY_05230 or kqv:B8P98_09430 or kpm:KPHS_35400

6. 5-Amino-2-oxopentanoate:2-oxoglutarate aminotransferase, EC 2.6.1.9
   imidazole acetol-phosphate + L-Glutamate <=> L-histidinol-phosphate + 2-Oxoglutarate  (cytosol)
   Genes: kqv:B8P98_09450 or cku:UL82_00420

7. HISTIDPHOS-RXN, EC 3.1.3.15
   H2O + L-histidinol-phosphate => L-Histidinol + Phosphate  (cytosol)
   Genes: tos:Theos_1961 or kpt:VK055_5042

8. Histidinol dehydrogenase, EC 1.1.1.23
   NAD + L-Histidinol <=> NADH + H+ + L-Histidinal  (cytosol)
   Genes: bcv:Bcav_2396 or kpj:N559_1781

9. Histidinal dehydrogenase, EC 1.1.1.23
   L-Histidinal + H2O + NAD <=> NADH + 2 H+ + L-Histidine  (cytosol)
   Genes: bcv:Bcav_2396 or kpj:N559_1781

10. L-Histidine Ammonia-Lyase (Urocanate-Forming), EC 4.3.1.3
   L-Histidine => Urocanate + NH3  (cytosol)
   Genes: cof:FOZ74_06770 or kpt:VK055_1735

11. 4,5-Dihydro-4-oxo-5-imidazolepropanoate hydro-lyase, EC 4.2.1.49
   4-Imidazolone-5-propanoate <=> H2O + Urocanate  (cytosol)
   Genes: kqv:B8P98_19680

12. N-Formimino-L-glutamate formiminohydrolase, EC 3.5.3.8
   L-Glutamate + Formamide => N-Formimino-L-glutamate + H2O  (cytosol)
   Genes: kqv:B8P98_19690

13. N-Formimino-L-glutamate iminohydrolase, EC 3.5.3.13
   H2O + N-Formimino-L-glutamate <=> N-Formyl-L-glutamate + NH3  (cytosol)
   Genes: mno:Mnod_1040

14. D-erythro-1-(Imidazol-4-yl)glycerol 3-phosphate hydro-lyase, EC 4.2.1.19
   D-erythro-imidazol-glycerol-phosphate => H2O + imidazole acetol-phosphate  (cytosol)
   Genes: kpt:VK055_5042

15. 4-imidazolone-5-propanoate amidohydrolase, EC 3.5.2.7
   4-Imidazolone-5-propanoate + H2O => N-Formimino-L-glutamate  (cytosol)
   Genes: kpm:KPHS_16180 or cber:B5D82_10275

16. Imidazole acetaldehyde:NAD+ oxidoreductase, EC 1.2.1.3
   Imidazole acetaldehyde + H2O + NAD <=> 4-Imidazoleacetate + NADH + 2 H+  (cytosol)
   Genes: sld:T261_0279

17. N-Methylhistamine:Oxygen Oxidoreductase (Deaminating) (Copper-Containing), EC 1.4.3.4
   3-Methylhistamine + H2O + O2 => Methylimidazoleacetaldehyde + NH3 + H2O2  (cytosol)
   Genes: gak:X907_2014

18. 3-Methylimidazole acetaldehyde:NAD+ oxidoreductase, EC 1.2.1.5
   Methylimidazoleacetaldehyde + H2O + NAD <=> Methylimidazoleacetate + NADH + 2 H+  (cytosol)
   Genes: rhb:NY08_3164